O-Antigen nucleotide sugar biosynthesis - Listeria innocua (serotype 6a)
KEGG pathway lin00541
Organism: Listeria innocua (serotype 6a) (Prokaryotes > Bacteria > Bacilli > Listeria)
The steps and any description are KEGG's general ones. This genome's genes are matched to them by orthology.
Class: Metabolism > Glycan biosynthesis and metabolism

Reactions:
- UDP-N-acetyl-alpha-D-glucosamine <=> UDP-N-acetyl-D-mannosamine (R00420, EC 5.1.3.14). Catalysed by UDP-N-acetylglucosamine 2-epimerase (non-hydrolysing): lin2681.
- D-Glucose 1-phosphate <=> UDP-glucose. UTP + D-Glucose 1-phosphate <=> Diphosphate + UDP-glucose (R00289, EC 2.7.7.9). Catalysed by UTP--glucose-1-phosphate uridylyltransferase: lin1070.
- N-Acetyl-alpha-D-glucosamine 1-phosphate => UDP-N-acetyl-alpha-D-glucosamine. UTP + N-Acetyl-alpha-D-glucosamine 1-phosphate <=> Diphosphate + UDP-N-acetyl-alpha-D-glucosamine (R00416, EC 2.7.7.23). Catalysed by bifunctional UDP-N-acetylglucosamine pyrophosphorylase / glucosamine-1-phosphate N-acetyltransferase: gcaD.

Other genes on the map:
- galE: UDP-glucose 4-epimerase [K01784; EC 5.1.3.2]
- lin2215: similar to mannnose-6 phospate isomerase [K01809; EC 5.3.1.8]
- lin0858: similar to phosphomannomutase [K01840; EC 5.4.2.8]
